One subsystem of AGORA2 Actinomyces oris T14V, a genome-scale metabolic model of Actinomyces oris T14V, version 2.01: 4 reactions and 5 genes.

- ATP + (R)-mevalonate => (R)-5-phosphonatomevalonate(3-) + ADP + H+ in the cytosol. Mevalonate Kinase (ATP) Cytosol, encoded by Actinomyces_oris_T14V__.RAST.CDS.2012. MetaNetX MNXR3507.
- (R)-5-phosphonatomevalonate(3-) + ATP => (R)-5-Diphosphomevalonate + ADP in the cytosol. Phosphomevalonate Kinase, Cytosol, encoded by Actinomyces_oris_T14V__.RAST.CDS.2010. MetaNetX MNXR69766.
- (R)-5-Diphosphomevalonate + ATP => ADP + CO2 + Isopentenyl diphosphate + phosphate in the cytosol. Diphosphomevalonate Decarboxylase, Cytosol, encoded by Actinomyces_oris_T14V__.RAST.CDS.2011. MetaNetX MNXR68753.
- Isopentenyl diphosphate <=> Dimethylallyl diphosphate in the cytosol. Isopentenyl-Diphosphate D-Isomerase (EC 5.3.3.2), encoded by Actinomyces_oris_T14V__.RAST.CDS.1440 or Actinomyces_oris_T14V__.RAST.CDS.2009. Rhea 23287; KEGG R01123; MetaNetX MNXR100796.

Subsystem: Squalene and cholesterol synthesis